A KEGG organism pathway
Organism: Syntrophobacter fumaroxidans (Prokaryotes > Bacteria > Thermodesulfobacteriota > Syntrophobacter)
The steps and any description are KEGG's general ones. This genome's genes are matched to them by orthology.

## Reaction sequence 1 (genes listed for only part of it)
Step 1: UDP-N-acetyl-alpha-D-glucosamine => UDP-3-O-(3-hydroxytetradecanoyl)-N-acetylglucosamine. (3R)-3-Hydroxytetradecanoyl-[acyl-carrier protein] + UDP-N-acetyl-alpha-D-glucosamine <=> Acyl-carrier protein + UDP-3-O-(3-hydroxytetradecanoyl)-N-acetylglucosamine (R04567, EC 2.3.1.129). Catalysed by UDP-N-acetylglucosamine acyltransferase: Sfum_3749.
Step 2: UDP-3-O-(3-hydroxytetradecanoyl)-N-acetylglucosamine => UDP-3-O-(3-hydroxytetradecanoyl)-D-glucosamine. UDP-3-O-(3-hydroxytetradecanoyl)-N-acetylglucosamine + H2O <=> UDP-3-O-(3-hydroxytetradecanoyl)-D-glucosamine + Acetate (R04587, EC 3.5.1.108). Catalysed by UDP-3-O-[3-hydroxymyristoyl] N-acetylglucosamine deacetylase: Sfum_1931.
Step 3: UDP-3-O-(3-hydroxytetradecanoyl)-D-glucosamine => UDP-2,3-bis(3-hydroxytetradecanoyl)glucosamine. UDP-3-O-(3-hydroxytetradecanoyl)-D-glucosamine + (3R)-3-Hydroxytetradecanoyl-[acyl-carrier protein] <=> UDP-2,3-bis(3-hydroxytetradecanoyl)glucosamine + Acyl-carrier protein (R04550, EC 2.3.1.191). Catalysed by UDP-3-O-[3-hydroxymyristoyl] glucosamine N-acyltransferase: Sfum_3747.
Step 4: UDP-2,3-bis(3-hydroxytetradecanoyl)glucosamine => Lipid X. Reaction R04549. No gene is listed for this step.
Step 5: UDP-2,3-bis(3-hydroxytetradecanoyl)glucosamine + Lipid X => Lipid A disaccharide. UDP-2,3-bis(3-hydroxytetradecanoyl)glucosamine + Lipid X <=> UDP + Lipid A disaccharide (R04606, EC 2.4.1.182). Catalysed by lipid-A-disaccharide synthase: Sfum_3751.
Step 6: Lipid A disaccharide => 2,3,2'3'-Tetrakis(3-hydroxytetradecanoyl)-D-glucosaminyl-1,6-beta-D-glucosamine 1,4'-bisphosphate. ATP + Lipid A disaccharide <=> ADP + 2,3,2'3'-Tetrakis(3-hydroxytetradecanoyl)-D-glucosaminyl-1,6-beta-D-glucosamine 1,4'-bisphosphate (R04657, EC 2.7.1.130). Catalysed by tetraacyldisaccharide 4'-kinase: Sfum_0346.
Step 7: 2,3,2'3'-Tetrakis(3-hydroxytetradecanoyl)-D-glucosaminyl-1,6-beta-D-glucosamine 1,4'-bisphosphate => 3-Deoxy-D-manno-octulosonyl-lipid IV(A). 2,3,2'3'-Tetrakis(3-hydroxytetradecanoyl)-D-glucosaminyl-1,6-beta-D-glucosamine 1,4'-bisphosphate + CMP-3-deoxy-D-manno-octulosonate <=> 3-Deoxy-D-manno-octulosonyl-lipid IV(A) + CMP (R04658, EC 2.4.99.12). Catalysed by 3-deoxy-D-manno-octulosonic-acid transferase: Sfum_2474, Sfum_3752.
Step 8: 3-Deoxy-D-manno-octulosonyl-lipid IV(A) => KDO2-lipid IVA. 3-Deoxy-D-manno-octulosonyl-lipid IV(A) + CMP-3-deoxy-D-manno-octulosonate <=> KDO2-lipid IVA + CMP (R05074, EC 2.4.99.13). Catalysed by 3-deoxy-D-manno-octulosonic-acid transferase: Sfum_2474, Sfum_3752.
Step 9: KDO2-lipid IVA => Lauroyl-KDO2-lipid IV(A). Dodecanoyl-[acyl-carrier protein] + KDO2-lipid IVA <=> Lauroyl-KDO2-lipid IV(A) + Acyl-carrier protein (R05146, EC 2.3.1.241). Catalysed by Kdo2-lipid IVA lauroyltransferase/acyltransferase: Sfum_0376.
Step 10: Lauroyl-KDO2-lipid IV(A) => KDO2-lipid A. Reaction R05075. No gene is listed for this step.

## Further reactions
Octadecanoyl-[acyl-carrier protein] + H. pylori KDO2-lipid IVA <=> Stearoyl-KDO2-lipid IVA + Acyl-carrier protein (R12193, EC 2.3.1.-). Catalysed by Kdo2-lipid IVA lauroyltransferase/acyltransferase: Sfum_0376.
3-Deoxy-D-manno-octulosonyl-lipid IV(A) + CMP-3-deoxy-D-manno-octulosonate <=> Di[3-deoxy-D-manno-octulosonyl]-lipid IV(A) + CMP (R06285, EC 2.4.99.13). Catalysed by 3-deoxy-D-manno-octulosonic-acid transferase: Sfum_2474, Sfum_3752.

## Other genes on the map
Sfum_0375: lipopolysaccharide heptosyltransferase I [K02841; EC 2.4.99.23]
Sfum_0377: lipopolysaccharide heptosyltransferase II [K02843; EC 2.4.99.24]
Sfum_0373: UDP-glucose:(heptosyl)LPS alpha-1,3-glucosyltransferase [K02844; EC 2.4.1.-]
Sfum_0370: lipopolysaccharide heptosyltransferase III, putative [K02849; EC 2.4.99.25]
Sfum_0371: glycosyl transferase, family 9 [K02849; EC 2.4.99.25]
Sfum_3193: glycosyl transferase, family 9 [K02849; EC 2.4.99.25]

Name of this pathway: Lipopolysaccharide biosynthesis - Syntrophobacter fumaroxidans
KEGG pathway sfu00540
Class: Metabolism > Glycan biosynthesis and metabolism

Lipopolysaccharide (LPS) is the major component of the outer membrane of Gram-negative bacteria consisting of three domains: a hydrophobic anchor called lipid A, a non-repeating core oligosaccharide (OS) and a repetitive glycan polymer called O-antigen or O-polysaccharide (O-PS). The enzymes for the biosynthesis of lipid A are well conserved among Gram-negative bacterial species. The core OS connecting lipid A with O-antigen is divided into inner and outer parts. Five core types, K-12 and R1-R4, are identified in Escherichia coli, with the common inner part composed of Kdo (ketodeoxyoctulosonic acid) and Hep (heptose) residues and the outer part made of various sugar residues. O-antigen is the most variable part used for serotyping of pathogenic Escherichia coli, where about 170 types are known. All three domains are involved in toxicity, pathogenicity, antimicrobial resistance and other activities.
